Type IVB secretion/DNA transfer system in Pectinatus frisingensis MB139

Genome GCF_014076555.1 (Negativicutes); 1 of 7 orthologous groups present.

- DotF, Type IVB secretion/DNA transfer system protein DotF/IcmG (COG6037): F8M42_RS02155 (WP_182187770.1, 191 aa)
Not found in this genome: DotC (COG6034), DotD (COG6035), DotE (COG6036), DotG (COG1357), DotH (COG6038), DotN (COG6039)
